Acetyl-CoA biosynthesis in Verticiella sediminum

Class: Metabolic intermediate biosynthesis. Proteins placed by automatic annotation (unreviewed entries).

Sub-pathway: acetyl-CoA from acetate
Step 1 of 2: acetate kinase (EC 2.7.2.1). Genes: ackA (FOZ76_04060, A0A556AYG5)
  acetate + ATP = acetyl phosphate + ADP [RHEA:11352]
